# RNA polymerase - Rickettsia rickettsii Iowa
KEGG pathway rrj03020
Organism: Rickettsia rickettsii Iowa (Prokaryotes > Bacteria > Alphaproteobacteria > Rickettsia)
Genes are placed on KEGG's reference pathway by orthology. The organism may not use every step.
Class: Genetic Information Processing > Transcription

Genes
RrIowa_0223: DNA-directed RNA polymerase beta chain [K03043; EC 2.7.7.6]
RrIowa_0224: DNA-directed RNA polymerase beta' chain [K03046; EC 2.7.7.6]
RrIowa_1173: DNA-directed RNA polymerase alpha chain [K03040; EC 2.7.7.6]
RrIowa_1049: DNA-directed RNA polymerase omega chain [K03060; EC 2.7.7.6]
